A KEGG organism pathway
Organism: Leptolyngbya boryana (Prokaryotes > Bacteria > Cyanobacteriota > Leptolyngbya)
Derived from the reference map by orthology, which does not show that the pathway is active here.

[Genes]
* LBWT_32200: UDP-N-acetylmuramyl pentapeptide phosphotransferase/UDP-N-acetylglucosamine-1-phosphate transferase [K02851; EC 2.7.8.33, 2.7.8.35]

Name of this pathway: O-Antigen repeat unit biosynthesis - Leptolyngbya boryana
KEGG pathway lbo00542
Class: Metabolism > Glycan biosynthesis and metabolism
